Alanine, aspartate and glutamate metabolism - Desulfosarcina sp. BuS5
KEGG pathway desb00250
Organism: Desulfosarcina sp. BuS5 (Prokaryotes > Bacteria > Thermodesulfobacteriota > Desulfosarcina)
Genes are placed on KEGG's reference pathway by orthology. The organism may not use every step.
Class: Metabolism > Amino acid metabolism

## Reactions
* L-Glutamate <=> Ammonia + 2-Oxoglutarate. L-Glutamate + NADP+ + H2O <=> 2-Oxoglutarate + Ammonia + NADPH + H+ (R00248, EC 1.4.1.4). Catalysed by glutamate dehydrogenase (NADP+): BuS5_03618.
* L-Glutamate => L-Glutamine. ATP + L-Glutamate + Ammonia <=> ADP + Orthophosphate + L-Glutamine (R00253, EC 6.3.1.2). Catalysed by glutamine synthetase: BuS5_02696.
* L-Aspartate <=> L-Asparagine. ATP + L-Aspartate + L-Glutamine + H2O <=> AMP + Diphosphate + L-Asparagine + L-Glutamate (R00578, EC 6.3.5.4). Catalysed by asparagine synthase (glutamine-hydrolysing): BuS5_00147.
* L-Aspartate => N-(L-Arginino)succinate. ATP + L-Citrulline + L-Aspartate <=> AMP + Diphosphate + N-(L-Arginino)succinate (R01954, EC 6.3.4.5). Catalysed by argininosuccinate synthase: BuS5_01458.
